Lipid metabolism > fatty acid biosynthesis > endoplasmic reticulum-localized fatty acid elongase (FAE) system > fatty acid elongation complex > 3-hydroxyacyl-CoA dehydratase (HCD)
Hordeum vulgare, MapMan bin assignment (PLAZA 5.0)

Identifier: 5.1.6.1.2
Parent bin: Lipid metabolism > fatty acid biosynthesis > endoplasmic reticulum-localized fatty acid elongase (FAE) system > fatty acid elongation complex

Genes assigned to this bin (3):
- Horvu_MOREX_3H01G081000
- Horvu_MOREX_3H01G080800
- Horvu_MOREX_3H01G714200
